Organism: Zizania palustris. Proteins placed by automatic annotation (unreviewed entries).

Sub-pathway: isopentenyl diphosphate from 1-deoxy-D-xylulose 5-phosphate
Step 1 of 6: 1-deoxy-D-xylulose-5-phosphate reductoisomerase (EC 1.1.1.267). Genes: GUJ93_ZPchr0008g12317 (A0A8J5RB50), GUJ93_ZPchr0001g30848 (A0A8J5VMP0)
  2-C-methyl-D-erythritol 4-phosphate + NADP(+) = 1-deoxy-D-xylulose 5-phosphate + NADPH + H(+) [RHEA:13717]

Pathway: isopentenyl diphosphate biosynthesis via DXP pathway (isoprenoid biosynthesis) in Zizania palustris.
